Organism: Spirodela polyrhiza
Source: MapMan bin assignment (PLAZA 5.0)

Genes assigned to this bin (2):
- Spipo15G0019300
- Spipo4G0090700

MapMan bin: Cell wall organisation > hemicellulose > xylan > biosynthesis > glucuronosyltransferase activities > glucuronosyltransferase (GUX)
Identifier: 21.2.2.1.2.1
Parent bin: Cell wall organisation > hemicellulose > xylan > biosynthesis > glucuronosyltransferase activities
